A KEGG organism pathway
Organism: Micromys minutus (European harvest mouse)
Projected from a reference pathway through KEGG orthologs, so not all of it need apply to this organism.
Only part of this genome's gene assignments is listed here.

Reaction sequence 1 (genes listed for only part of it):
(1) beta-D-Glucose 6-phosphate => D-Glucono-1,5-lactone 6-phosphate. Reaction R02736 or R10907.
(2) D-Glucono-1,5-lactone 6-phosphate => 6-Phospho-D-gluconate. Reaction R02035.
(3) 6-Phospho-D-gluconate => D-Ribulose 5-phosphate. 6-Phospho-D-gluconate + NADP+ <=> D-Ribulose 5-phosphate + CO2 + NADPH + H+ (R01528, EC 1.1.1.44). Catalysed by 6-phosphogluconate dehydrogenase: PGD (308424230). Alternatively: 6-Phospho-D-gluconate + NAD+ <=> D-Ribulose 5-phosphate + CO2 + NADH + H+ (R10221, EC 1.1.1.343). Catalysed by 6-phosphogluconate dehydrogenase: PGD.

Further reactions:
  D-Fructose 1,6-bisphosphate <=> D-Glyceraldehyde 3-phosphate. D-Fructose 1,6-bisphosphate <=> Glycerone phosphate + D-Glyceraldehyde 3-phosphate (R01068, EC 4.1.2.13). Catalysed by fructose-bisphosphate aldolase, class I: ALDOC (308426556), ALDOB (308438763).
  D-Gluconic acid => 6-Phospho-D-gluconate. ATP + D-Gluconic acid <=> ADP + 6-Phospho-D-gluconate (R01737, EC 2.7.1.12). Catalysed by gluconokinase: IDNK (308436328).
  D-Glucono-1,5-lactone => D-Gluconic acid. D-Glucono-1,5-lactone + H2O <=> D-Gluconic acid (R01519, EC 3.1.1.17). Catalysed by gluconolactonase: RGN (308414794).
  alpha-D-Ribose 1-phosphate <=> D-Ribose 5-phosphate (R01057, EC 5.4.2.2). Catalysed by phosphoglucomutase: PGM1 (308424556).

Name of this pathway: Pentose phosphate pathway - Micromys minutus (European harvest mouse)
KEGG pathway mmiu00030
Class: Metabolism > Carbohydrate metabolism
